Organism: Prolixibacter bellariivorans. Proteins placed by automatic annotation (unreviewed entries).

Sub-pathway: L-histidine from 5-phospho-alpha-D-ribose 1-diphosphate
Step 1 of 9: ATP phosphoribosyltransferase (EC 2.4.2.17). Genes: hisG (PbJCM13498_09300, A0A5M4AX73)
  1-(5-phospho-beta-D-ribosyl)-ATP + diphosphate = 5-phospho-alpha-D-ribose 1-diphosphate + ATP [RHEA:18473]
Step 3 of 9: phosphoribosyl-AMP cyclohydrolase (EC 3.5.4.19); phosphoribosyl-ATP diphosphatase (EC 3.6.1.31). Genes: hisI (PbJCM13498_09400, A0A5M4AX81)
  1-(5-phospho-beta-D-ribosyl)-5'-AMP + H2O = 1-(5-phospho-beta-D-ribosyl)-5-[(5-phospho-beta-D-ribosylamino)methylideneamino]imidazole-4-carboxamide [RHEA:20049]
  1-(5-phospho-beta-D-ribosyl)-ATP + H2O = 1-(5-phospho-beta-D-ribosyl)-5'-AMP + diphosphate + H(+) [RHEA:22828]
Step 4 of 9: 1-(5-phosphoribosyl)-5-[(5-phosphoribosylamino)methylideneamino]imidazole-4-carboxamide isomerase (EC 5.3.1.16). Genes: hisA (PbJCM13498_09380, A0A5M4AVX0)
  1-(5-phospho-beta-D-ribosyl)-5-[(5-phospho-beta-D-ribosylamino)methylideneamino]imidazole-4-carboxamide = 5-[(5-phospho-1-deoxy-D-ribulos-1-ylimino)methylamino]-1-(5-phospho-beta-D-ribosyl)imidazole-4-carboxamide [RHEA:15469]
Step 5 of 9: imidazole glycerol-phosphate synthase (EC 4.3.2.10). Genes: hisF (PbJCM13498_09390, A0A5M4AWU0)
  5-[(5-phospho-1-deoxy-D-ribulos-1-ylimino)methylamino]-1-(5-phospho-beta-D-ribosyl)imidazole-4-carboxamide + L-glutamine = D-erythro-1-(imidazol-4-yl)glycerol 3-phosphate + 5-amino-1-(5-phospho-beta-D-ribosyl)imidazole-4-carboxamide + L-glutamate + H(+) [RHEA:24793]
Step 5 of 9: imidazole glycerol-phosphate synthase (EC 4.3.2.10); glutaminase (EC 3.5.1.2). Genes: hisH (PbJCM13498_09370, A0A5M4AWC6)
  5-[(5-phospho-1-deoxy-D-ribulos-1-ylimino)methylamino]-1-(5-phospho-beta-D-ribosyl)imidazole-4-carboxamide + L-glutamine = D-erythro-1-(imidazol-4-yl)glycerol 3-phosphate + 5-amino-1-(5-phospho-beta-D-ribosyl)imidazole-4-carboxamide + L-glutamate + H(+) [RHEA:24793]
  L-glutamine + H2O = L-glutamate + NH4(+) [RHEA:15889]
Step 6 of 9: imidazoleglycerol-phosphate dehydratase (EC 4.2.1.19); histidinol-phosphatase (EC 3.1.3.15). Genes: hisB (PbJCM13498_09330, A0A5M4AVV0)
  D-erythro-1-(imidazol-4-yl)glycerol 3-phosphate = 3-(imidazol-4-yl)-2-oxopropyl phosphate + H2O [RHEA:11040]
  L-histidinol phosphate + H2O = L-histidinol + phosphate [RHEA:14465]
Step 7 of 9: histidinol-phosphate transaminase (EC 2.6.1.9). Genes: hisC (PbJCM13498_09320, A0A5M4AVW6)
  L-histidinol phosphate + 2-oxoglutarate = 3-(imidazol-4-yl)-2-oxopropyl phosphate + L-glutamate [RHEA:23744]
Step 8 of 9: histidinol-phosphatase (EC 3.1.3.15). Genes: PbJCM13498_14630 (A0A5M4AXG8)
  L-histidinol phosphate + H2O = L-histidinol + phosphate [RHEA:14465]
Step 9 of 9: histidinol dehydrogenase (EC 1.1.1.23). Genes: hisD (PbJCM13498_09310, A0A5M4AWN4)
  L-histidinol + 2 NAD(+) + H2O = L-histidine + 2 NADH + 3 H(+) [RHEA:20641]

Pathway: L-histidine biosynthesis (amino-acid biosynthesis) in Prolixibacter bellariivorans.
